2126346.6 (emmamglass/ProbioticsAndWomensHealth): Thiamine metabolism
Organism: Peterkaempfera bronchialis
10 reactions and 12 genes.
The model file names no subsystems; reactions are grouped by the subsystem or pathway that their identifiers have in BiGG, VMH, KEGG or MetaCyc, so a group may be only a fragment of its pathway.
Identifiers like stri:C7M71_004120 are KEGG genes, often of other species, which seem to stand in for this genome's matching genes.

1. 1-Deoxy-D-Xylulose-5-Phosphate Synthase (rxn27845_c), EC 2.2.1.7
   Pyruvate + H+ + Glyceraldehyde3-phosphate -> 1-deoxy-D-xylulose5-phosphate + CO2  (cytosol)
   Genes: stri:C7M71_004120 or stri:C7M71_023220

2. Hydroxymethylpyrimidine Kinase (Phosphorylating) (rxn28046_c), EC 2.7.1.49
   Toxopyrimidine + ATP <-> ADP + H+ + 4-Amino-5-phosphomethyl-2-methylpyrimidine  (cytosol)
   Genes: stri:C7M71_021450

3. Hydroxymethylpyrimidine Phosphokinase (rxn28109_c), EC 2.7.4.7
   4-Amino-5-phosphomethyl-2-methylpyrimidine + ATP <-> 4-Amino-2-methyl-5-diphosphomethylpyrimidine + ADP  (cytosol)
   Genes: stri:C7M71_021450

4. Tmp-Ppase (rxn29006_c), EC 2.5.1.3
   4-Methyl-5--2-phosphoethyl-thiazole + H+ + 4-Amino-2-methyl-5-diphosphomethylpyrimidine <-> PPi + Thiamine phosphate  (cytosol)
   Genes: stri:C7M71_006275

5. Rxnqt-4191.D (rxn33098_c), EC 3.1.3.-, 3.1.3.100, 3.1.3.2
   Thiamine phosphate + H2O -> Thiamin + Phosphate + H+  (cytosol)
   Genes: stri:C7M71_005580 or stri:C7M71_020090 or psuu:Psuf_007680

6. Thiamin Diphosphate Phosphohydrolase (rxn31790_c), EC 3.6.1.15
   TPP + H2O <-> Phosphate + H+ + Thiamine phosphate  (cytosol)
   Genes: stri:C7M71_005580 or stri:C7M71_020090 or psuu:Psuf_007680

7. ATP:thiamin-phosphate phosphotransferase (rxn38718_c), EC 2.7.4.16
   ATP + Thiamine phosphate -> ADP + TPP  (cytosol)
   Genes: stri:C7M71_021440 or metk:FVF72_04605

8. ATP:thiamine phosphotransferase (rxn01538_c), EC 2.7.1.89
   ADP + Thiamine phosphate -> ATP + Thiamin  (cytosol)
   Genes: opr:Ocepr_0718

9. Thiamin Hydrolase (rxn32104_c), EC 3.5.99.2
   4-Methyl-5--2-hydroxyethyl-thiazole + Toxopyrimidine -> H2O + Thiamin  (cytosol)
   Genes: stri:C7M71_015785

10. glycine oxidase (rxn07295_c), EC 1.4.3.19
   Glycine -> Iminoglycine + 2 H+  (cytosol)
   Genes: stri:C7M71_006310

Genes: stri:C7M71_005580, stri:C7M71_020090, psuu:Psuf_007680, stri:C7M71_004120, stri:C7M71_023220, stri:C7M71_021450, stri:C7M71_021440, metk:FVF72_04605, stri:C7M71_015785, opr:Ocepr_0718, stri:C7M71_006275, stri:C7M71_006310